MapMan bin: Lipid metabolism > lipid degradation > triacylglycerol lipase activities > diacyl-/triacylglycerol lipase activities > lipase (LIP)
Species: Avicennia marina
Database: MapMan bin assignment (PLAZA 5.0)
Identifier: 5.7.1.2.2
Parent bin: Lipid metabolism > lipid degradation > triacylglycerol lipase activities > diacyl-/triacylglycerol lipase activities

Genes assigned to this bin (4):
MSTRG.16710, MSTRG.15565, MSTRG.20190, MSTRG.3261
